Organism: Brassica oleracea
Source: MapMan bin assignment (PLAZA 5.0)

Genes assigned to this bin (2):
- BolC2t06958H
- BolC4t23153H

MapMan bin: Solute transport > carrier-mediated transport > APC superfamily > aromatic amino acid transporter (HAAAP)
Identifier: 24.2.3.8
Parent bin: Solute transport > carrier-mediated transport > APC superfamily
